A KEGG organism pathway
Organism: Mycolicibacterium arabiense (Prokaryotes > Bacteria > Actinomycetota > Mycolicibacterium)
Derived from the reference map by orthology, which does not show that the pathway is active here.

## Genes
ku (MARA_51300): non-homologous end joining protein Ku [K10979]
ligD_2 (MARA_51400): multifunctional non-homologous end joining protein LigD [K01971; EC 6.5.1.1]

Name of this pathway: Non-homologous end-joining - Mycolicibacterium arabiense
KEGG pathway marz03450
Class: Genetic Information Processing > Replication and repair

Nonhomologous end joining (NHEJ) eliminates DNA double-strand breaks (DSBs) by direct ligation. NHEJ involves binding of the KU heterodimer to double-stranded DNA ends, recruitment of DNA-PKcs (MRX complex in yeast), processing of ends, and recruitment of the DNA ligase IV (LIG4)-XRCC4 complex, which brings about ligation. A recent study shows that bacteria accomplish NHEJ using just two proteins (Ku and DNA ligase), whereas eukaryotes require many factors. NHEJ repairs DSBs at all stages of the cell cycle, bringing about the ligation of two DNA DSBs without the need for sequence homology, and so is error-prone.
